Sphingolipid metabolism in Odocoileus virginianus

Class: Lipid metabolism. Proteins placed by automatic annotation (unreviewed entries).

Member: sphingomyelin phosphodiesterase (EC 3.1.4.12). Genes: SMPD3 (A0A6J0WST2)
  a sphingomyelin + H2O = phosphocholine + an N-acylsphing-4-enine + H(+) [RHEA:19253]
  an N-(acyl)-sphingosylphosphocholine + H2O = an N-acyl-sphingoid base + phosphocholine + H(+) [RHEA:45300]
  1-O-octadecyl-sn-glycero-3-phosphocholine + H2O = 1-O-octadecyl-sn-glycerol + phosphocholine + H(+) [RHEA:39923]
  a sphingosylphosphocholine + H2O = a sphingoid base + phosphocholine + H(+) [RHEA:45296]
  1-hexadecanoyl-sn-glycero-3-phosphocholine + H2O = 1-hexadecanoyl-sn-glycerol + phosphocholine + H(+) [RHEA:41119]
  N-(hexadecanoyl)-sphing-4-enine-1-phosphocholine + H2O = N-hexadecanoylsphing-4-enine + phosphocholine + H(+) [RHEA:45644]
  N-(tetracosanoyl)-sphing-4-enine-1-phosphocholine + H2O = N-tetracosanoyl-sphing-4-enine + phosphocholine + H(+) [RHEA:45324]
  N-(15Z-tetracosenoyl)sphing-4-enine-1-phosphocholine + H2O = N-(15Z-tetracosenoyl)-sphing-4-enine + phosphocholine + H(+) [RHEA:45320]
Member: ceramidase (EC 3.5.1.23). Genes: ACER3 (A0A6J0XVF6), ACER2 (A0A6J0YEU0), ACER1 (A0A6J0ZEJ5)
  an N-acylsphing-4-enine + H2O = sphing-4-enine + a fatty acid [RHEA:20856]
  N-(9Z-octadecenoyl)-sphing-4-enine + H2O = sphing-4-enine + (9Z)-octadecenoate [RHEA:41299]
  an N-acylsphinganine + H2O = sphinganine + a fatty acid [RHEA:33551]
Member: sphingosine N-acyltransferase (EC 2.3.1.24). Genes: CERS5 (A0A6J0YPQ1), CERS2 (A0A6J0Z1A6)
  sphing-4-enine + a fatty acyl-CoA = an N-acylsphing-4-enine + CoA + H(+) [RHEA:23768]
  sphinganine + octadecanoyl-CoA = N-(octadecanoyl)-sphinganine + CoA + H(+) [RHEA:36547]
  hexacosanoyl-CoA + sphinganine = N-hexacosanoylsphinganine + CoA + H(+) [RHEA:33351]
  eicosanoyl-CoA + sphinganine = N-eicosanoylsphinganine + CoA + H(+) [RHEA:36555]
  docosanoyl-CoA + sphinganine = N-docosanoylsphinganine + CoA + H(+) [RHEA:36535]
  tetracosanoyl-CoA + sphinganine = N-tetracosanoylsphinganine + CoA + H(+) [RHEA:33591]
  sphing-4-enine + octadecanoyl-CoA = N-octadecanoylsphing-4-enine + CoA + H(+) [RHEA:36691]
Member. Genes: CERS1 (A0A6J0WVN7), CERS5 (A0A6J0YQI9)
  sphinganine + octadecanoyl-CoA = N-(octadecanoyl)-sphinganine + CoA + H(+) [RHEA:36547]
Other members. Genes: SPTSSA (A0A6J0VRF3)
